Organism: Clonorchis sinensis. Proteins placed by automatic annotation (unreviewed entries).

Sub-pathway: malonyl-CoA from acetyl-CoA
Step 1 of 1: biotin carboxylase (EC 6.3.4.14); acetyl-CoA carboxylase (EC 6.4.1.2). Genes: CLF_112146 (G7YVW7)
  N(6)-biotinyl-L-lysyl-[protein] + hydrogencarbonate + ATP = N(6)-carboxybiotinyl-L-lysyl-[protein] + ADP + phosphate + H(+) [RHEA:13501]
  hydrogencarbonate + acetyl-CoA + ATP = malonyl-CoA + ADP + phosphate + H(+) [RHEA:11308]

Pathway: malonyl-CoA biosynthesis (lipid metabolism) in Clonorchis sinensis.
